Acarbose and validamycin biosynthesis - Francisella hispaniensis 3523
KEGG pathway fcn00525
Organism: Francisella hispaniensis 3523 (Prokaryotes > Bacteria > other Gammaproteobacteria > Francisella)
Derived from the reference map by orthology, which does not show that the pathway is active here.
Class: Metabolism > Biosynthesis of other secondary metabolites

## Reactions
  D-Glucose 1-phosphate => dTDP-glucose. dTTP + D-Glucose 1-phosphate <=> Diphosphate + dTDP-glucose (R02328, EC 2.7.7.24). Catalysed by glucose-1-phosphate thymidylyltransferase: FN3523_1478.
  dTDP-glucose => dTDP-4-oxo-6-deoxy-D-glucose. dTDP-glucose <=> dTDP-4-oxo-6-deoxy-D-glucose + H2O (R06513, EC 4.2.1.46). Catalysed by dTDP-glucose 4,6-dehydratase: FN3523_1477.
